One subsystem of EMBL GEMs Paenibacillus macerans 8244, a genome-scale metabolic model of Paenibacillus macerans 8244: 103 reactions and 59 genes.
The model file names no subsystems; reactions are grouped by the subsystem or pathway that their identifiers have in BiGG, VMH, KEGG or MetaCyc, so a group may be only a fragment of its pathway.

1. 3-oxoacyl-[acyl-carrier-protein] reductase (n-C4:0), EC 1.1.1.100
   Acetoacetyl-ACP + H+ + NADPH <-> (3R)-3-Hydroxyacyl-[acyl-carrier protein] + NADP+  (cytosol)
   Genes: DYE26_RS33040 [WP_036621145_1] or ymfI [WP_036622374_1] or DYE26_RS04345 [WP_036622511_1] or DYE26_RS07450 [WP_036623299_1] or DYE26_RS16085 [WP_036625440_1] or DYE26_RS30340 [WP_051985302_1]

2. 3-hydroxyacyl-[acyl-carrier-protein] dehydratase (n-C4:0), EC 4.2.1.58
   (3R)-3-Hydroxyacyl-[acyl-carrier protein] -> But-2-enoyl-[acyl-carrier protein] + H2O  (cytosol)

3. Enoyl-[acyl-carrier-protein] reductase (NADH) (n-C4:0), EC 2.3.1.-
   But-2-enoyl-[acyl-carrier protein] + H+ + NADH -> Butyryl-ACP (n-C4:0ACP) + NAD+  (cytosol)
   Genes: DYE26_RS10975 [WP_036624071_1]

4. 3-oxoacyl-[acyl-carrier-protein] synthase (n-C6:0), EC 2.3.1.86
   Butyryl-ACP (n-C4:0ACP) + H+ + Malonyl-[acyl-carrier protein] -> 3-Oxohexanoyl-[acyl-carrier protein] + Acyl carrier protein + CO2  (cytosol)
   Genes: DYE26_RS03315 [WP_036628004_1] or DYE26_RS19565 [WP_036628871_1] or fabF [WP_082207743_1]

5. 3-oxoacyl-[acyl-carrier-protein] reductase (n-C6:0), EC 2.3.1.86
   3-Oxohexanoyl-[acyl-carrier protein] + H+ + NADPH <-> (R)-3-Hydroxyhexanoyl-[acyl-carrier protein] + NADP+  (cytosol)
   Genes: DYE26_RS33040 [WP_036621145_1] or ymfI [WP_036622374_1] or DYE26_RS04345 [WP_036622511_1] or DYE26_RS07450 [WP_036623299_1] or DYE26_RS16085 [WP_036625440_1] or DYE26_RS30340 [WP_051985302_1]

6. 3-hydroxyacyl-[acyl-carrier-protein] dehydratase (n-C6:0), EC 4.2.1.59
   (R)-3-Hydroxyhexanoyl-[acyl-carrier protein] -> H2O + Trans-Hex-2-enoyl-[acyl-carrier protein]  (cytosol)

7. Enoyl-[acyl-carrier-protein] reductase (NADH) (n-C6:0), EC 2.3.1.-
   H+ + NADH + Trans-Hex-2-enoyl-[acyl-carrier protein] -> Hexanoyl-ACP (n-C6:0ACP) + NAD+  (cytosol)
   Genes: DYE26_RS10975 [WP_036624071_1]

8. 3-oxoacyl-[acyl-carrier-protein] synthase (n-C8:0), EC 2.3.1.86
   H+ + Hexanoyl-ACP (n-C6:0ACP) + Malonyl-[acyl-carrier protein] -> 3-Oxooctanoyl-[acyl-carrier protein] + Acyl carrier protein + CO2  (cytosol)
   Genes: DYE26_RS03315 [WP_036628004_1] or DYE26_RS19565 [WP_036628871_1] or fabF [WP_082207743_1]

9. 3-oxoacyl-[acyl-carrier-protein] reductase (n-C8:0), EC 2.3.1.86
   3-Oxooctanoyl-[acyl-carrier protein] + H+ + NADPH <-> (R)-3-Hydroxyoctanoyl-[acyl-carrier protein] + NADP+  (cytosol)
   Genes: DYE26_RS33040 [WP_036621145_1] or ymfI [WP_036622374_1] or DYE26_RS04345 [WP_036622511_1] or DYE26_RS07450 [WP_036623299_1] or DYE26_RS16085 [WP_036625440_1] or DYE26_RS30340 [WP_051985302_1]

10. 3-hydroxyacyl-[acyl-carrier-protein] dehydratase (n-C8:0), EC 4.2.1.59
   (R)-3-Hydroxyoctanoyl-[acyl-carrier protein] -> H2O + Trans-Oct-2-enoyl-[acyl-carrier protein]  (cytosol)

11. Enoyl-[acyl-carrier-protein] reductase (NADH) (n-C8:0), EC 2.3.1.-
   H+ + NADH + Trans-Oct-2-enoyl-[acyl-carrier protein] -> NAD+ + Octanoyl-ACP (n-C8:0ACP)  (cytosol)
   Genes: DYE26_RS10975 [WP_036624071_1]

12. 3-oxoacyl-[acyl-carrier-protein] synthase (n-C10:0), EC 2.3.1.86
   H+ + Malonyl-[acyl-carrier protein] + Octanoyl-ACP (n-C8:0ACP) -> 3-Oxodecanoyl-[acyl-carrier protein] + Acyl carrier protein + CO2  (cytosol)
   Genes: DYE26_RS03315 [WP_036628004_1] or DYE26_RS19565 [WP_036628871_1] or fabF [WP_082207743_1]

13. 3-oxoacyl-[acyl-carrier-protein] reductase (n-C10:0), EC 2.3.1.86
   3-Oxodecanoyl-[acyl-carrier protein] + H+ + NADPH <-> (R)-3-Hydroxydecanoyl-[acyl-carrier protein] + NADP+  (cytosol)
   Genes: DYE26_RS33040 [WP_036621145_1] or ymfI [WP_036622374_1] or DYE26_RS04345 [WP_036622511_1] or DYE26_RS07450 [WP_036623299_1] or DYE26_RS16085 [WP_036625440_1] or DYE26_RS30340 [WP_051985302_1]

14. 3-hydroxyacyl-[acyl-carrier-protein] dehydratase (n-C10:0), EC 4.2.1.59
   (R)-3-Hydroxydecanoyl-[acyl-carrier protein] -> H2O + Trans-Dec-2-enoyl-[acyl-carrier protein]  (cytosol)

15. Enoyl-[acyl-carrier-protein] reductase (NADH) (n-C10:0), EC 2.3.1.-
   H+ + NADH + Trans-Dec-2-enoyl-[acyl-carrier protein] -> Decanoyl-ACP (n-C10:0ACP) + NAD+  (cytosol)
   Genes: DYE26_RS10975 [WP_036624071_1]

16. 3-oxoacyl-[acyl-carrier-protein] synthase (n-C12:0), EC 2.3.1.86
   Decanoyl-ACP (n-C10:0ACP) + H+ + Malonyl-[acyl-carrier protein] -> 3-Oxododecanoyl-[acyl-carrier protein] + Acyl carrier protein + CO2  (cytosol)
   Genes: DYE26_RS03315 [WP_036628004_1] or DYE26_RS19565 [WP_036628871_1] or fabF [WP_082207743_1]

17. 3-oxoacyl-[acyl-carrier-protein] reductase (n-C12:0), EC 2.3.1.86
   3-Oxododecanoyl-[acyl-carrier protein] + H+ + NADPH <-> (R)-3-Hydroxydodecanoyl-[acyl-carrier protein] + NADP+  (cytosol)
   Genes: DYE26_RS33040 [WP_036621145_1] or ymfI [WP_036622374_1] or DYE26_RS04345 [WP_036622511_1] or DYE26_RS07450 [WP_036623299_1] or DYE26_RS16085 [WP_036625440_1] or DYE26_RS30340 [WP_051985302_1]

18. 3-hydroxyacyl-[acyl-carrier-protein] dehydratase (n-C12:0), EC 4.2.1.59
   (R)-3-Hydroxydodecanoyl-[acyl-carrier protein] -> H2O + Trans-Dodec-2-enoyl-[acyl-carrier protein]  (cytosol)

19. Enoyl-[acyl-carrier-protein] reductase (NADH) (n-C12:0), EC 2.3.1.-
   H+ + NADH + Trans-Dodec-2-enoyl-[acyl-carrier protein] -> Dodecanoyl-ACP (n-C12:0ACP) + NAD+  (cytosol)
   Genes: DYE26_RS10975 [WP_036624071_1]

20. 3-oxoacyl-[acyl-carrier-protein] synthase (n-C14:0), EC 2.3.1.86
   Dodecanoyl-ACP (n-C12:0ACP) + H+ + Malonyl-[acyl-carrier protein] -> 3-Oxotetradecanoyl-[acyl-carrier protein] + Acyl carrier protein + CO2  (cytosol)
   Genes: DYE26_RS03315 [WP_036628004_1] or DYE26_RS19565 [WP_036628871_1] or fabF [WP_082207743_1]

21. 3-oxoacyl-[acyl-carrier-protein] reductase (n-C14:0), EC 2.3.1.86
   3-Oxotetradecanoyl-[acyl-carrier protein] + H+ + NADPH <-> (R)-3-Hydroxytetradecanoyl-[acyl-carrier protein] + NADP+  (cytosol)
   Genes: DYE26_RS33040 [WP_036621145_1] or ymfI [WP_036622374_1] or DYE26_RS04345 [WP_036622511_1] or DYE26_RS07450 [WP_036623299_1] or DYE26_RS16085 [WP_036625440_1] or DYE26_RS30340 [WP_051985302_1]

22. 3-hydroxyacyl-[acyl-carrier-protein] dehydratase (n-C14:0), EC 4.2.1.59
   (R)-3-Hydroxytetradecanoyl-[acyl-carrier protein] -> H2O + Trans-Tetradec-2-enoyl-[acyl-carrier protein]  (cytosol)

23. Enoyl-[acyl-carrier-protein] reductase (NADH) (n-C14:0), EC 2.3.1.-
   H+ + NADH + Trans-Tetradec-2-enoyl-[acyl-carrier protein] -> Myristoyl-ACP (n-C14:0ACP) + NAD+  (cytosol)
   Genes: DYE26_RS10975 [WP_036624071_1]

24. 3-oxoacyl-[acyl-carrier-protein] synthase (n-C16:0), EC 2.3.1.86
   H+ + Malonyl-[acyl-carrier protein] + Myristoyl-ACP (n-C14:0ACP) -> 3-Oxohexadecanoyl-[acyl-carrier protein] + Acyl carrier protein + CO2  (cytosol)
   Genes: DYE26_RS03315 [WP_036628004_1] or DYE26_RS19565 [WP_036628871_1] or fabF [WP_082207743_1]

25. 3-oxoacyl-[acyl-carrier-protein] reductase (n-C16:0), EC 2.3.1.86
   3-Oxohexadecanoyl-[acyl-carrier protein] + H+ + NADPH <-> R-3-hydroxypalmitoyl-[acyl-carrier protein] + NADP+  (cytosol)
   Genes: DYE26_RS33040 [WP_036621145_1] or ymfI [WP_036622374_1] or DYE26_RS04345 [WP_036622511_1] or DYE26_RS07450 [WP_036623299_1] or DYE26_RS16085 [WP_036625440_1] or DYE26_RS30340 [WP_051985302_1]

26. 3-hydroxyacyl-[acyl-carrier-protein] dehydratase (n-C16:0), EC 4.2.1.59
   R-3-hydroxypalmitoyl-[acyl-carrier protein] -> H2O + Trans-Hexadec-2-enoyl-[acyl-carrier protein]  (cytosol)

27. Enoyl-[acyl-carrier-protein] reductase (NADH) (n-C16:0), EC 1.3.1.9
   H+ + NADH + Trans-Hexadec-2-enoyl-[acyl-carrier protein] -> NAD+ + Palmitoyl-ACP (n-C16:0ACP)  (cytosol)
   Genes: DYE26_RS10975 [WP_036624071_1]

28. 3-oxoacyl-[acyl-carrier-protein] synthase (n-C18:0), EC 2.3.1.41
   H+ + Malonyl-[acyl-carrier protein] + Palmitoyl-ACP (n-C16:0ACP) -> 3-Oxooctadecanoyl-[acyl-carrier protein] + Acyl carrier protein + CO2  (cytosol)
   Genes: DYE26_RS03315 [WP_036628004_1] or DYE26_RS19565 [WP_036628871_1] or fabF [WP_082207743_1]

29. 3-oxoacyl-[acyl-carrier-protein] reductase (n-C18:0), EC 1.1.1.100
   3-Oxooctadecanoyl-[acyl-carrier protein] + H+ + NADPH <-> (R)-3-Hydroxyoctadecanoyl-[acyl-carrier protein] + NADP+  (cytosol)
   Genes: DYE26_RS33040 [WP_036621145_1] or ymfI [WP_036622374_1] or DYE26_RS04345 [WP_036622511_1] or DYE26_RS07450 [WP_036623299_1] or DYE26_RS16085 [WP_036625440_1] or DYE26_RS30340 [WP_051985302_1]

30. 3-hydroxyacyl-[acyl-carrier-protein] dehydratase (n-C18:0), EC 4.2.1.61
   (R)-3-Hydroxyoctadecanoyl-[acyl-carrier protein] -> H2O + Trans-octadec-2-enoyl-[acyl-carrier protein]  (cytosol)

31. Enoyl-[acyl-carrier-protein] reductase (NADH) (n-C18:0), EC 1.3.1.9
   H+ + NADH + Trans-octadec-2-enoyl-[acyl-carrier protein] -> NAD+ + Octadecanoyl-ACP (n-C18:0ACP)  (cytosol)
   Genes: DYE26_RS10975 [WP_036624071_1]

32. Acyl-[acyl-carrier-protein] synthetase (n-C14:0), EC 6.2.1.20
   Acyl carrier protein + ATP + Tetradecanoate (n-C14:0) -> AMP + Myristoyl-ACP (n-C14:0ACP) + Diphosphate  (cytosol)
   Genes: DYE26_RS15295 [WP_036625164_1]

33. Acyl-[acyl-carrier-protein] synthetase  (n-C14:1), EC 6.2.1.20
   Acyl carrier protein + ATP + Tetradecenoate (n-C14:1) -> AMP + Diphosphate + Cis-tetradec-7-enoyl-[acyl-carrier protein] (n-C14:1)  (cytosol)
   Genes: DYE26_RS15295 [WP_036625164_1]

34. 3-oxoacyl-[acyl-carrier-protein] synthase (n-C16:1), EC 2.3.1.41
   H+ + Malonyl-[acyl-carrier protein] + Cis-tetradec-7-enoyl-[acyl-carrier protein] (n-C14:1) -> 3-oxo-cis-palm-9-eoyl-[acyl-carrier protein] + Acyl carrier protein + CO2  (cytosol)
   Genes: DYE26_RS03315 [WP_036628004_1] or DYE26_RS19565 [WP_036628871_1] or fabF [WP_082207743_1]

35. 3-oxoacyl-[acyl-carrier-protein] reductase (n-C16:1), EC 1.1.1.100
   3-oxo-cis-palm-9-eoyl-[acyl-carrier protein] + H+ + NADPH -> (R)-3-hydroxy-cis-palm-9-eoyl-[acyl-carrier protein] + NADP+  (cytosol)
   Genes: DYE26_RS33040 [WP_036621145_1] or ymfI [WP_036622374_1] or DYE26_RS04345 [WP_036622511_1] or DYE26_RS07450 [WP_036623299_1] or DYE26_RS16085 [WP_036625440_1] or DYE26_RS30340 [WP_051985302_1]

36. 3-hydroxyacyl-[acyl-carrier-protein] dehydratase (n-C16:1), EC 4.2.1.61
   (R)-3-hydroxy-cis-palm-9-eoyl-[acyl-carrier protein] -> H2O + Trans-3-cis-9-palmitoleoyl-[acyl-carrier protein]  (cytosol)

37. Enoyl-[acyl-carrier-protein] reductase (NADH) (n-C16:1), EC 1.3.1.9
   H+ + NADH + Trans-3-cis-9-palmitoleoyl-[acyl-carrier protein] -> Cis-hexadec-9-enoyl-[acyl-carrier protein] (n-C16:1) + NAD+  (cytosol)
   Genes: DYE26_RS10975 [WP_036624071_1]

38. 3-oxoacyl-[acyl-carrier-protein] synthase (n-C18:1), EC 2.3.1.179
   H+ + Cis-hexadec-9-enoyl-[acyl-carrier protein] (n-C16:1) + Malonyl-[acyl-carrier protein] -> 3-oxo-cis-vacc-11-enoyl-[acyl-carrier protein] + Acyl carrier protein + CO2  (cytosol)
   Genes: DYE26_RS03315 [WP_036628004_1] or DYE26_RS19565 [WP_036628871_1] or fabF [WP_082207743_1]

39. 3-oxoacyl-[acyl-carrier-protein] reductase (n-C18:1), EC 1.1.1.100
   3-oxo-cis-vacc-11-enoyl-[acyl-carrier protein] + H+ + NADPH -> (R)-3-hydroxy-cis-vacc-11-enoyl-[acyl-carrier protein] + NADP+  (cytosol)
   Genes: DYE26_RS33040 [WP_036621145_1] or ymfI [WP_036622374_1] or DYE26_RS04345 [WP_036622511_1] or DYE26_RS07450 [WP_036623299_1] or DYE26_RS16085 [WP_036625440_1] or DYE26_RS30340 [WP_051985302_1]

40. 3-hydroxyacyl-[acyl-carrier-protein] dehydratase (n-C18:1), EC 4.2.1.61
   (R)-3-hydroxy-cis-vacc-11-enoyl-[acyl-carrier protein] -> H2O + Trans-3-cis-11-vacceoyl-[acyl-carrier protein]  (cytosol)

41. Enoyl-[acyl-carrier-protein] reductase (NADH) (n-C18:1), EC 1.3.1.9
   H+ + NADH + Trans-3-cis-11-vacceoyl-[acyl-carrier protein] -> NAD+ + Cis-octadec-11-enoyl-[acyl-carrier protein] (n-C18:1)  (cytosol)
   Genes: DYE26_RS10975 [WP_036624071_1]

42. Acyl-[acyl-carrier-protein] synthetase  (n-C16:0), EC 6.2.1.20
   Acyl carrier protein + ATP + Hexadecanoate (n-C16:0) -> AMP + Palmitoyl-ACP (n-C16:0ACP) + Diphosphate  (cytosol)
   Genes: DYE26_RS15295 [WP_036625164_1]

43. Acyl-[acyl-carrier-protein] synthetase  (n-C16:1)
   Acyl carrier protein + ATP + Hexadecenoate (n-C16:1) -> AMP + Cis-hexadec-9-enoyl-[acyl-carrier protein] (n-C16:1) + Diphosphate  (cytosol)
   Genes: DYE26_RS15295 [WP_036625164_1]

44. Acyl-[acyl-carrier-protein] synthetase  (n-C18:1)
   Acyl carrier protein + ATP + Octadecenoate (n-C18:1) -> AMP + Cis-octadec-11-enoyl-[acyl-carrier protein] (n-C18:1) + Diphosphate  (cytosol)
   Genes: DYE26_RS15295 [WP_036625164_1]

45. Acyl-[acyl-carrier-protein] synthetase  (n-C18:0), EC 6.2.1.20
   Acyl carrier protein + ATP + Octadecanoate (n-C18:0) -> AMP + Octadecanoyl-ACP (n-C18:0ACP) + Diphosphate  (cytosol)
   Genes: DYE26_RS15295 [WP_036625164_1]

46. Acyl-[acyl-carrier-protein] synthetase  (n-C12:0), EC 6.2.1.
   Acyl carrier protein + ATP + Dodecanoate (n-C12:0) -> AMP + Dodecanoyl-ACP (n-C12:0ACP) + Diphosphate  (cytosol)
   Genes: DYE26_RS15295 [WP_036625164_1]

47. Acyl-[acyl-carrier-protein] synthetase  (n-C10:0), EC 6.2.1.20
   Acyl carrier protein + ATP + Decanoate (n-C10:0) -> AMP + Decanoyl-ACP (n-C10:0ACP) + Diphosphate  (cytosol)
   Genes: DYE26_RS15295 [WP_036625164_1]

48. Fatty-acyl-ACP hydrolase, EC 3.1.2.21
   Decanoyl-ACP (n-C10:0ACP) + H2O -> Acyl carrier protein + Decanoate (n-C10:0) + H+  (cytosol)

49. Trans-2-decenoyl-ACP isomerase
   Trans-Dec-2-enoyl-[acyl-carrier protein] <-> Cis-dec-3-enoyl-[acyl-carrier protein] (n-C10:1)  (cytosol)

50. 3-oxoacyl-[acyl-carrier-protein] synthase (n-C12:1), EC 2.3.1.41
   Cis-dec-3-enoyl-[acyl-carrier protein] (n-C10:1) + H+ + Malonyl-[acyl-carrier protein] -> 3-oxo-cis-dodec-5-enoyl-[acyl-carrier protein] + Acyl carrier protein + CO2  (cytosol)
   Genes: DYE26_RS03315 [WP_036628004_1] or DYE26_RS19565 [WP_036628871_1] or fabF [WP_082207743_1]

51. 3-oxoacyl-[acyl-carrier-protein] reductase (n-C12:1), EC 1.1.1.100
   3-oxo-cis-dodec-5-enoyl-[acyl-carrier protein] + H+ + NADPH -> (R)-3-hydroxy-cis-dodec-5-enoyl-[acyl-carrier protein] + NADP+  (cytosol)
   Genes: DYE26_RS33040 [WP_036621145_1] or ymfI [WP_036622374_1] or DYE26_RS04345 [WP_036622511_1] or DYE26_RS07450 [WP_036623299_1] or DYE26_RS16085 [WP_036625440_1] or DYE26_RS30340 [WP_051985302_1]

52. 3-hydroxyacyl-[acyl-carrier-protein] dehydratase (n-C12:1), EC 4.2.1.61
   (R)-3-hydroxy-cis-dodec-5-enoyl-[acyl-carrier protein] -> H2O + Trans-3-cis-5-dodecenoyl-[acyl-carrier protein]  (cytosol)

53. Enoyl-[acyl-carrier-protein] reductase (NADH) (n-C12:1), EC 1.3.1.9
   H+ + NADH + Trans-3-cis-5-dodecenoyl-[acyl-carrier protein] -> Cis-dodec-5-enoyl-[acyl-carrier protein] (n-C12:1) + NAD+  (cytosol)
   Genes: DYE26_RS10975 [WP_036624071_1]

54. 3-oxoacyl-[acyl-carrier-protein] synthase (n-C14:1), EC 2.3.1.41
   Cis-dodec-5-enoyl-[acyl-carrier protein] (n-C12:1) + H+ + Malonyl-[acyl-carrier protein] -> 3-oxo-cis-myristol-7-eoyl-[acyl-carrier protein] + Acyl carrier protein + CO2  (cytosol)
   Genes: DYE26_RS03315 [WP_036628004_1] or DYE26_RS19565 [WP_036628871_1] or fabF [WP_082207743_1]

55. 3-oxoacyl-[acyl-carrier-protein] reductase (n-C14:1), EC 1.1.1.100
   3-oxo-cis-myristol-7-eoyl-[acyl-carrier protein] + H+ + NADPH -> (R)-3-hydroxy-cis-myristol-7-eoyl-[acyl-carrier protein] + NADP+  (cytosol)
   Genes: DYE26_RS33040 [WP_036621145_1] or ymfI [WP_036622374_1] or DYE26_RS04345 [WP_036622511_1] or DYE26_RS07450 [WP_036623299_1] or DYE26_RS16085 [WP_036625440_1] or DYE26_RS30340 [WP_051985302_1]

56. 3-hydroxyacyl-[acyl-carrier-protein] dehydratase (n-C14:1), EC 4.2.1.61
   (R)-3-hydroxy-cis-myristol-7-eoyl-[acyl-carrier protein] -> H2O + Trans-3-cis-7-myristoleoyl-[acyl-carrier protein]  (cytosol)

57. Enoyl-[acyl-carrier-protein] reductase (NADH) (n-C14:1), EC 1.3.1.9
   H+ + NADH + Trans-3-cis-7-myristoleoyl-[acyl-carrier protein] -> NAD+ + Cis-tetradec-7-enoyl-[acyl-carrier protein] (n-C14:1)  (cytosol)
   Genes: DYE26_RS10975 [WP_036624071_1]

58. D-alanine-D-alanine ligase (reversible), EC 6.3.2.4
   2 D-Alanine + ATP <-> ADP + D-Alanyl-D-alanine + H+ + Phosphate  (cytosol)
   Genes: vanA [WP_036622932_1] or DYE26_RS18475 [WP_036626167_1] or WP_082207918.1

59. UDP-N-acetylmuramoyl-L-alanyl-D-glutamyl-meso-2,6-diaminopimeloyl-D-alanyl-D-alanine synthetase, EC 6.3.2.10
   D-Alanyl-D-alanine + ATP + UDP-N-acetylmuramoyl-L-alanyl-D-gamma-glutamyl-meso-2,6-diaminopimelate -> ADP + H+ + Phosphate + UDP-N-acetylmuramoyl-L-alanyl-D-glutamyl-meso-2,6-diaminopimeloyl-D-alanyl-D-alanine  (cytosol)
   Genes: DYE26_RS00795 [WP_036627873_1]

60. Phospho-N-acetylmuramoyl-pentapeptide-transferase (meso-2,6-diaminopimelate), EC 2.7.8.13
   Undecaprenyl phosphate + UDP-N-acetylmuramoyl-L-alanyl-D-glutamyl-meso-2,6-diaminopimeloyl-D-alanyl-D-alanine -> Undecaprenyl-diphospho-N-acetylmuramoyl-L-alanyl-D-glutamyl-meso-2,6-diaminopimeloyl-D-alanyl-D-alanine + UMP  (cytosol)
   Genes: mraY [WP_036621395_1]

61. UDP-N-acetylglucosamine-N-acetylmuramyl-(pentapeptide)pyrophosphoryl-undecaprenol N-acetylglucosamine transferase, EC 2.4.1.227
   UDP-N-acetyl-D-glucosamine + Undecaprenyl-diphospho-N-acetylmuramoyl-L-alanyl-D-glutamyl-meso-2,6-diaminopimeloyl-D-alanyl-D-alanine -> H+ + Undecaprenyl-diphospho-N-acetylmuramoyl-(N-acetylglucosamine)-L-ala-D-glu-meso-2,6-diaminopimeloyl-D-ala-D-ala + UDP  (cytosol)
   Genes: DYE26_RS32090 [WP_036620854_1] or murG [WP_036621401_1] or DYE26_RS15690 [WP_036625306_1]

62. Fatty-acid-CoA thioesterase (tetradecanoate), EC 3.1.2.2
   H2O + Tetradecanoyl-CoA (n-C14:0CoA) -> CoA + H+ + Tetradecanoate (n-C14:0)  (cytosol)

63. Fatty-acid-CoA thioesterase (hexadecanoate), EC 3.1.2.22
   H2O + Palmitoyl-CoA (n-C16:0CoA) -> CoA + H+ + Hexadecanoate (n-C16:0)  (cytosol)

64. Fatty-acid-CoA thioesterase (octadecenoate)
   H2O + Octadecenoyl-CoA (n-C18:1CoA) -> CoA + H+ + Octadecenoate (n-C18:1)  (cytosol)

65. Fatty-acid-CoA thioesterase (hexanoate)
   H2O + Hexanoyl-CoA (n-C6:0CoA) -> CoA + H+ + Hexanoate (n-C6:0)  (cytosol)

66. Fatty-acid-CoA ligase (hexadecenoate transport via vectoral Co-A coupling)
   ATP [cytosol] + CoA [cytosol] + H+ [periplasm] + Hexadecenoate (n-C16:1) [periplasm] -> AMP [cytosol] + H+ [cytosol] + Hexadecenoyl-CoA (n-C16:1CoA) [cytosol] + Diphosphate [cytosol]

67. Fatty-acid-CoA thioesterase (hexadecenoate)
   H2O + Hexadecenoyl-CoA (n-C16:1CoA) -> CoA + H+ + Hexadecenoate (n-C16:1)  (cytosol)

68. Glucosamine-1-phosphate N-acetyltransferase, EC 2.3.1.157
   Acetyl-CoA + D-Glucosamine 1-phosphate -> N-Acetyl-D-glucosamine 1-phosphate + CoA + H+  (cytosol)
   Genes: glmU [WP_036618133_1] or DYE26_RS32115 [WP_082207713_1]

69. UDP-N-acetylglucosamine diphosphorylase, EC 2.7.7.23
   N-Acetyl-D-glucosamine 1-phosphate + H+ + UTP -> Diphosphate + UDP-N-acetyl-D-glucosamine  (cytosol)
   Genes: glmU [WP_036618133_1] or DYE26_RS32115 [WP_082207713_1]

70. UDP-N-acetylglucosamine 1-carboxyvinyltransferase, EC 2.5.1.7
   Phosphoenolpyruvate + UDP-N-acetyl-D-glucosamine -> Phosphate + UDP-N-acetyl-3-O-(1-carboxyvinyl)-D-glucosamine  (cytosol)
   Genes: DYE26_RS22465 [WP_036618003_1] or murA [WP_036619242_1] or murA [WP_036621405_1]

71. UDP-N-acetylenolpyruvoylglucosamine reductase, EC 1.3.1.98
   H+ + NADPH + UDP-N-acetyl-3-O-(1-carboxyvinyl)-D-glucosamine -> NADP+ + UDP-N-acetylmuramate  (cytosol)
   Genes: murB [WP_036621402_1] or DYE26_RS29250 [WP_036627591_1]

72. UDP-N-acetylmuramoyl-L-alanine synthetase, EC 6.3.2.8
   L-Alanine + ATP + UDP-N-acetylmuramate -> ADP + H+ + Phosphate + UDP-N-acetylmuramoyl-L-alanine  (cytosol)
   Genes: WP_036627700.1

73. UDP-N-acetylmuramoyl-L-alanyl-D-glutamate synthetase, EC 6.3.2.9
   ATP + D-Glutamate + UDP-N-acetylmuramoyl-L-alanine -> ADP + H+ + Phosphate + UDP-N-acetylmuramoyl-L-alanyl-D-glutamate  (cytosol)
   Genes: murD [WP_036621398_1]

74. UDP-N-acetylmuramoyl-L-alanyl-D-glutamyl-meso-2,6-diaminopimelate synthetase, EC 6.3.2.13
   Meso-2,6-Diaminoheptanedioate + ATP + UDP-N-acetylmuramoyl-L-alanyl-D-glutamate -> ADP + H+ + Phosphate + UDP-N-acetylmuramoyl-L-alanyl-D-gamma-glutamyl-meso-2,6-diaminopimelate  (cytosol)
   Genes: DYE26_RS00790 [WP_036621392_1]

75. Alpha-D-glucose cytidylyltransferase, EC 2.7.7.33
   CTP + D-Glucose 1-phosphate + H+ <-> Diphosphate + CDP-glucose  (cytosol)
   Genes: rfbF [WP_036619349_1]

76. CDP glucose 4 6 dehydratase, EC 4.2.1.45
   CDP-glucose -> H2O + CDP-4-dehydro-6-deoxy-D-glucose  (cytosol)

77. CDP 4 dehydro 6 deoxyglucose reductase
   H+ + NADH + CDP-4-dehydro-6-deoxy-D-glucose -> H2O + NAD+ + CDP-4-dehydro-3-6-dideoxy-D-glucose  (cytosol)

78. CDP abequose synthase
   H+ + NADH + CDP-4-dehydro-3-6-dideoxy-D-glucose -> NAD+ + CDP-abequose  (cytosol)

79. Glucose-1-phosphate thymidylyltransferase, EC 2.7.7.24
   DTTP + D-Glucose 1-phosphate + H+ -> DTDPglucose + Diphosphate  (cytosol)
   Genes: rfbF [WP_036619349_1] or DYE26_RS27145 [WP_036619432_1] or DYE26_RS27160 [WP_036619435_1] or rfbA [WP_036621207_1]

80. DTDPglucose 4,6-dehydratase, EC 4.2.1.46
   DTDPglucose -> DTDP-4-dehydro-6-deoxy-D-glucose + H2O  (cytosol)
   Genes: DYE26_RS26750 [WP_036619344_1] or rfbB [WP_036619438_1] or DYE26_RS30500 [WP_036620353_1] or DYE26_RS30510 [WP_036620357_1]

81. DTDP-4-dehydrorhamnose 3,5-epimerase, EC 5.1.3.13
   DTDP-4-dehydro-6-deoxy-D-glucose -> DTDP-4-dehydro-6-deoxy-L-mannose  (cytosol)
   Genes: rfbC [WP_036619437_1]

82. DTDP-4-dehydrorhamnose reductase, EC 1.1.1.133
   DTDP-4-dehydro-6-deoxy-L-mannose + H+ + NADPH -> DTDP-L-rhamnose + NADP+  (cytosol)
   Genes: rfbD [WP_036619440_1] or DYE26_RS30505 [WP_036620355_1]

83. UTP-glucose-1-phosphate uridylyltransferase (irreversible), EC 2.7.7.9
   D-Glucose 1-phosphate + H+ + UTP -> Diphosphate + UDPglucose  (cytosol)
   Genes: galU [WP_036619427_1]

84. UDPglucose 6-dehydrogenase, EC 1.1.1.22
   H2O + 2 NAD+ + UDPglucose -> 3 H+ + 2 NADH + UDP-D-glucuronate  (cytosol)
   Genes: DYE26_RS26635 [WP_036619321_1] or DYE26_RS01605 [WP_036621644_1] or WP_036628899.1

85. Glutamine-fructose-6-phosphate transaminase, EC 2.6.1.16
   D-Fructose 6-phosphate + L-Glutamine -> D-Glucosamine 6-phosphate + L-Glutamate  (cytosol)
   Genes: DYE26_RS24740 [WP_036618752_1] or glmS [WP_036619583_1] or WP_082207649.1

86. Phosphoglucosamine mutase, EC 5.4.2.10
   D-Glucosamine 1-phosphate <-> D-Glucosamine 6-phosphate  (cytosol)
   Genes: glmM [WP_036619582_1]

87. Glutamate racemase, EC 5.1.1.3
   D-Glutamate <-> L-Glutamate  (cytosol)
   Genes: murI [WP_036625071_1] or WP_036628490.1

88. Murein D,D-carboxypeptidase (murein5p3p) (periplasm), EC 3.4.16.4
   H2O + Two linked disacharide pentapeptide and tripeptide murein units (uncrosslinked, middle of chain) -> D-Alanine + Two linked disacharide tetrapeptide and tripeptide murein units (uncrosslinked, middle of chain)  (extracellular space)
   Genes: DYE26_RS02120 [WP_036621840_1]

89. Myo-inositol 1-phosphatase, EC 3.1.3.25
   H2O + 1D-myo-Inositol 1-phosphate -> Myo-Inositol + Phosphate  (cytosol)
   Genes: DYE26_RS13175 [WP_036624506_1] or WP_036626158.1

90. Murein polymerizing transglycosylase
   2 Undecaprenyl-diphospho-N-acetylmuramoyl-(N-acetylglucosamine)-L-ala-D-glu-meso-2,6-diaminopimeloyl-D-ala-D-ala -> 2 H+ + Two linked disacharide pentapeptide murein units (uncrosslinked, middle of chain) + 2 Undecaprenyl diphosphate  (extracellular space)
   Genes: DYE26_RS06875 [WP_036623140_1]

91. Murein crosslinking transpeptidase 1A:(A2pm->D-ala) (periplasm)
   Two linked disacharide pentapeptide murein units (uncrosslinked, middle of chain) -> D-Alanine + Two disacharide linked murein units, pentapeptide crosslinked tetrapeptide (A2pm->D-ala) (middle of chain)  (extracellular space)
   Genes: DYE26_RS06875 [WP_036623140_1]

92. Murein D,D-carboxypeptidase (murein5px4p) (periplasm), EC 3.4.16.4
   H2O + Two disacharide linked murein units, pentapeptide crosslinked tetrapeptide (A2pm->D-ala) (middle of chain) -> D-Alanine + Two disacharide linked murein units, tetrapeptide corsslinked tetrapeptide (A2pm->D-ala) (middle of chain)  (extracellular space)
   Genes: DYE26_RS02120 [WP_036621840_1]

93. Murein crosslinking transpeptidase 1B:(A2pm->A2pm) (periplasm)
   Two linked disacharide pentapeptide murein units (uncrosslinked, middle of chain) -> D-Alanyl-D-alanine + Two disacharide linked murein units, pentapeptide corsslinked tripeptide (A2pm->A2pm) (middle of chain)  (extracellular space)
   Genes: DYE26_RS06875 [WP_036623140_1]

94. Murein D,D-carboxypeptidase (murein5p5p) (periplasm), EC 3.4.16.4
   H2O + Two linked disacharide pentapeptide murein units (uncrosslinked, middle of chain) -> D-Alanine + Two linked disacharide pentapeptide and tetrapeptide murein units (uncrosslinked, middle of chain)  (extracellular space)
   Genes: DYE26_RS02120 [WP_036621840_1]

95. Murein D,D-carboxypeptidase (murein5p4p) (periplasm), EC 3.4.16.4
   H2O + Two linked disacharide pentapeptide and tetrapeptide murein units (uncrosslinked, middle of chain) -> D-Alanine + Two linked disacharide tetrapeptide murein units (uncrosslinked, middle of chain)  (extracellular space)
   Genes: DYE26_RS02120 [WP_036621840_1]

96. Murein polymerizing transglycosylase 2 (three linked units)
   Two linked disacharide pentapeptide murein units (uncrosslinked, middle of chain) + Undecaprenyl-diphospho-N-acetylmuramoyl-(N-acetylglucosamine)-L-ala-D-glu-meso-2,6-diaminopimeloyl-D-ala-D-ala -> H+ + Three linked disacharide pentapeptide murein units (uncrosslinked, middle of chain) + Undecaprenyl diphosphate  (extracellular space)
   Genes: DYE26_RS06875 [WP_036623140_1]

97. Murein crosslinking transpeptidase 1A:(A2pm->D-ala) (periplasm)
   Three linked disacharide pentapeptide murein units (uncrosslinked, middle of chain) -> 2 D-Alanine + Three disacharide linked murein units (pentapeptide crosslinked tetrapeptide (A2pm->D-ala) tetrapeptide corsslinked tetrapeptide (A2pm->D-ala)) (middle of chain)  (extracellular space)
   Genes: DYE26_RS06875 [WP_036623140_1]

98. Murein D,D-carboxypeptidase (murein5px4px4p) (periplasm), EC 3.4.16.4
   H2O + Three disacharide linked murein units (pentapeptide crosslinked tetrapeptide (A2pm->D-ala) tetrapeptide corsslinked tetrapeptide (A2pm->D-ala)) (middle of chain) -> D-Alanine + Three disacharide linked murein units (tetrapeptide crosslinked tetrapeptide (A2pm->D-ala) & tetrapeptide corsslinked tetrapeptide (A2pm->D-ala)) (middle of chain)  (extracellular space)
   Genes: DYE26_RS02120 [WP_036621840_1]

99. O-antigen Acetyl-Transferase
   Acetyl-CoA + Undecaprenyl diphosphate galactose-rhamnose-mannose-abequose -> CoA + Undecaprenyl diphosphate galactose-rhamnose-mannose-abequose-acetyl  (cytosol)

100. Undecaprenyl-diphosphatase
   H2O + Undecaprenyl diphosphate -> H+ + Phosphate + Undecaprenyl phosphate  (cytosol)
   Genes: DYE26_RS25405 [WP_036618984_1] or DYE26_RS13900 [WP_036624756_1] or DYE26_RS14530 [WP_036624939_1] or WP_036627976.1

101. Undecaprenyl phosphate transport (external to cytoplasm)
   Undecaprenyl phosphate [extracellular space] -> Undecaprenyl phosphate [cytosol]

102. GDP-mannose phyrophosphatase, EC 3.6.1.21
   GDP-D-mannose + H2O -> GMP + 2 H+ + D-Mannose 1-phosphate  (cytosol)

103. Mannose-1-phosphate guanylyltransferase (GDP), EC 2.7.7.22
   GDP + H+ + D-Mannose 1-phosphate -> GDP-D-mannose + Phosphate  (cytosol)
   Genes: DYE26_RS26675 [WP_036619327_1] or DYE26_RS16180 [WP_082207914_1]

Genes: DYE26_RS33040, ymfI, DYE26_RS04345, DYE26_RS07450, DYE26_RS16085, DYE26_RS30340, DYE26_RS03315, DYE26_RS19565, fabF, DYE26_RS15295, vanA, DYE26_RS18475, WP_082207918.1, DYE26_RS10975, glmU, DYE26_RS32115, rfbF, DYE26_RS27145, DYE26_RS27160, rfbA, galU, DYE26_RS24740, glmS, WP_082207649.1, murI, WP_036628490.1, DYE26_RS26675, DYE26_RS16180, DYE26_RS06875, DYE26_RS02120, DYE26_RS13175, WP_036626158.1, mraY, glmM, rfbC, rfbD, DYE26_RS30505, DYE26_RS26750, rfbB, DYE26_RS30500, DYE26_RS30510, DYE26_RS00790, DYE26_RS22465, murA, DYE26_RS32090, murG, DYE26_RS15690, murD, WP_036627700.1, murB, DYE26_RS29250, DYE26_RS25405, DYE26_RS13900, DYE26_RS14530, WP_036627976.1, DYE26_RS26635, DYE26_RS01605, WP_036628899.1, DYE26_RS00795

Subsystem: Cell Envelope Biosynthesis